# O-Antigen repeat unit biosynthesis - Allocoprobacillus halotolerans
KEGG pathway ahq00542
Organism: Allocoprobacillus halotolerans (Prokaryotes > Bacteria > other Bacillota > Allocoprobacillus)
Derived from the reference map by orthology, which does not show that the pathway is active here.
Class: Metabolism > Glycan biosynthesis and metabolism

## Genes
* NMU03_06860: undecaprenyl/decaprenyl-phosphate alpha-N-acetylglucosaminyl 1-phosphate transferase [K02851; EC 2.7.8.33, 2.7.8.35]
